Organism: Elaeis guineensis
Source: PlantRegMap
Method: promoter scan with the factor's binding motif, no further support

Genes with the motif in their promoter (502):
LOC105034912 LOC105059587 LOC105042540 LOC105053815 LOC105059531 LOC105051915 LOC105035156 LOC105040277 LOC105046546 LOC105060257 LOC105043880 LOC105043121 LOC105053578 LOC105046711 LOC105034291 LOC105048617 LOC105055191 LOC105048819 LOC105039577 LOC105055195 LOC105052447 LOC105035734 LOC105039645 LOC105037363 LOC105055170
LOC105060456 LOC105033119 LOC105035113 LOC105060985 LOC105055015 LOC105038196 LOC105046059 LOC105054109 LOC105053133 LOC105040308 LOC105033063 LOC105033812 LOC105037673 LOC105039259 LOC105059307 LOC105032540 LOC105057523 LOC105048104 LOC105034155 LOC105051349 LOC105051585 LOC105044817 LOC105049303 LOC105060814 LOC105058445
LOC105044356 LOC105059671 LOC105034813 LOC105053606 LOC105055408 LOC105035274 LOC105047867 LOC105036988 LOC105060678 LOC105035415 LOC105047112 LOC105039635 LOC105033970 LOC105034530 LOC105045291 LOC105048986 LOC105060193 LOC105050822 LOC105055184 LOC105036343 LOC105045301 LOC105054117 LOC105060823 LOC105060713 LOC105051745
LOC105032966 LOC105046917 LOC105048883 LOC105041660 LOC105038577 LOC105033983 LOC105045381 LOC105045752 LOC105049432 LOC105052127 LOC105048624 LOC105043560 LOC105061437 LOC105042922 LOC105053794 LOC105056231 LOC105057760 LOC105042755 LOC105036187 LOC105045584 LOC105052341 LOC105032844 LOC105060550 LOC105034086 LOC105052219
LOC105044816 LOC105056883 LOC105054515 LOC105039512 LOC105054757 LOC105047382 LOC105061507 LOC105054509 LOC105049154 LOC105057402 LOC105041816 LOC105045081 LOC105050133 LOC105052363 LOC105038315 LOC105035934 LOC105043536 LOC105050786 LOC105041229 LOC105042298 LOC105047681 LOC105058442 LOC105057311 LOC105046767 LOC105031973
LOC105032414 LOC105036042 LOC105041112 LOC105046721 LOC105042057 LOC105059481 LOC105055077 LOC105034206 LOC105037482 LOC105048436 LOC105046506 LOC105035616 LOC105059573 LOC105060093 LOC105047574 LOC105049255 LOC105058414 LOC105044053 LOC105060442 LOC105053992 LOC105039501 LOC105035737 LOC105058402 LOC105057395 LOC105061566
LOC105060908 LOC105059771 LOC105055573 LOC105032968 LOC105057085 LOC105054215 LOC105046880 LOC105043401 LOC105046350 LOC105053741 LOC105033007 LOC105049686 LOC105060090 LOC105032832 LOC105059446 TRNAR-ACG LOC105047910 LOC105056777 LOC105036974 LOC105032967 LOC105048373 LOC105033786 LOC105059958 LOC105038426 LOC105039888
LOC105054517 LOC105039578 LOC105047546 LOC105040238 LOC105060736 LOC105037767 LOC105033995 LOC105061235 LOC105048297 LOC105040798 LOC105037004 LOC105033766 LOC105043750 LOC105053988 LOC105056156 LOC105043957 LOC105041943 LOC105054916 LOC105054289 LOC105032063 LOC105056283 LOC105056704 LOC105048166 LOC105038424 LOC105046413
LOC105048916 LOC105058588 LOC105051858 LOC105034312 LOC105040205 LOC105054973 LOC105054998 LOC105061116 LOC105038927 LOC105057969 LOC105041579 LOC105053496 LOC105037750 LOC105056055 LOC105058861 LOC105047934 LOC105061270 LOC105038002 LOC105040047 LOC105048342 LOC105054151 LOC105033629 LOC105047384 LOC105057589 LOC105037740
LOC105035054 LOC105044172 LOC105033564 LOC105033295 LOC105042297 LOC105033078 LOC105040236 LOC105041394 TRNAP-AGG LOC105038068 LOC105048962 LOC105052486 LOC105047634 LOC105045377 LOC105045078 LOC105047615 LOC105050144 LOC105057759 LOC105042268 LOC105043385 LOC105044014 LOC105051430 LOC105032147 LOC105041894 LOC105050456
LOC105052351 LOC105059267 LOC105054427 LOC105059452 LOC105057157 LOC105053994 LOC105061132 LOC105048868 LOC105034225 LOC105038986 LOC105044622 LOC105047480 LOC105052740 LOC105047285 LOC105048594 LOC105045463 LOC105055488 LOC105044616 LOC105052450 LOC105038310 LOC105052840 LOC105041418 LOC105047610 LOC105058334 LOC105033351
LOC105057967 LOC105039605 LOC105045741 LOC105057156 LOC105040799 LOC105032224 LOC105058492 LOC105035922 LOC105046808 LOC105053947 LOC105058020 LOC105033815 LOC105051680 LOC105056281 LOC105048483 LOC105047885 LOC105044533 LOC105040366 LOC105043443 LOC105041971 LOC105033474 LOC105041631 LOC105052010 LOC105043739 LOC105060278
LOC105058387 LOC105045856 LOC105054786 LOC105061469 LOC105059687 LOC105032510 LOC105042865 LOC105050498 LOC105039475 LOC105043173 LOC105041219 LOC105059522 LOC105046156 LOC105059827 LOC105033715 LOC105056143 LOC105055391 LOC105053432 LOC105053358 LOC105041082 LOC105061344 LOC105057895 LOC105032567 LOC105035488 LOC105038576
LOC105034900 LOC105060330 LOC105044305 LOC105054305 LOC105042518 LOC105033619 LOC105055095 LOC105035943 LOC105045267 LOC105048626 LOC105057393 LOC105034449 LOC105046108 LOC105045060 LOC105038800 LOC105036181 LOC105036904 LOC105053995 LOC105053892 LOC105049564 LOC105034989 LOC105052845 LOC105039192 LOC105039422 LOC105050483
LOC105035669 LOC105041471 LOC105035578 LOC105057513 LOC105033722 LOC105040894 LOC105038665 LOC105032594 LOC105048891 LOC105044198 LOC105043633 LOC105032436 LOC105059837 LOC105050790 LOC105059630 LOC105044912 LOC105056922 LOC105042782 LOC105049720 LOC105057628 LOC105041478 LOC105036692 LOC105045387 LOC105049563 LOC105059236
LOC105052972 LOC105044366 LOC105059090 LOC105031983 LOC105047084 LOC105053544 LOC105042276 LOC105050994 LOC105060359 LOC105036959 LOC105038957 LOC105060344 LOC105042930 LOC105045042 LOC105042378 LOC105038198 LOC105053268 LOC105060827 LOC105043158 LOC105035323 LOC105033207 LOC105048473 LOC105058632 LOC105038866 LOC105044522
LOC105053866 LOC105035243 LOC105060454 LOC105053900 LOC105034427 LOC105047823 LOC105048899 LOC105044980 LOC105055079 LOC105050436 LOC105057243 LOC105034027 LOC105033436 LOC105056569 LOC105034230 LOC105050769 LOC105055093 LOC105050091 TRNAR-UCG LOC105040896 LOC105053545 LOC105036618 LOC105037765 LOC105034934 LOC105037883
LOC105035658 LOC105046448 LOC105045840 LOC105038547 LOC105041899 LOC105046311 LOC105036639 LOC105038907 LOC105057460 LOC105045582 LOC105040995 LOC105044798 LOC105035291 LOC105051463 LOC105046936 LOC105054064 LOC105047916 LOC105032222 LOC105054314 LOC105050231 LOC105037917 LOC105032279 LOC105053680 LOC105049212 LOC105051574
LOC105042598 LOC105059800 LOC105034242 LOC105050383 LOC105045671 LOC105032228 LOC105043331 LOC105032749 LOC105043829 LOC105053757 LOC105057565 LOC105050490 LOC105037415 LOC105045715 TRNAE-CUC LOC105058040 LOC105055141 LOC105043835 LOC105050755 LOC105037397 LOC105054493 LOC105043663 LOC105035244 LOC105047200 LOC105053335
LOC105053467 LOC105040211 LOC105060747 LOC105054091 LOC105038563 LOC105050476 LOC105047206 LOC105050647 LOC105037328 LOC105036660 LOC105033208 LOC105061478 LOC105056284 LOC105057886 LOC105059349 LOC105044946 LOC105033327 LOC105057269 LOC105054166 LOC105054311 LOC105038413 LOC105049348 LOC105033453 LOC105033777 LOC105060057
LOC105036566 LOC105060891

Regulon: LOC105038134 targets
Product: transcription factor MTB1
